Glycerophospholipid metabolism in Streptomyces acidicola

Class: Membrane lipid metabolism. Proteins placed by automatic annotation (unreviewed entries).

Member: glycerol-3-phosphate dehydrogenase [NAD(P)(+)] (EC 1.1.1.94); glycerol-3-phosphate dehydrogenase (NAD(+)) (EC 1.1.1.8). Genes: gpsA (FPZ41_13175, A0A5N8WPX9), gpsA (FPZ41_36980, A0A5N8X4M3)
  sn-glycerol 3-phosphate + NAD(+) = dihydroxyacetone phosphate + NADH + H(+) [RHEA:11092]
  sn-glycerol 3-phosphate + NADP(+) = dihydroxyacetone phosphate + NADPH + H(+) [RHEA:11096]
